phylloquinol biosynthesis

Organism: Rosa multiflora
Source: RmultifloraCyc enzyme list, placed on PMN pathways by enzyme name (computationally predicted pathway/genome database)

Identifier: PWY-5027
Synonyms: vitamin K1 biosynthesis; phylloquinone biosynthesis
Pathway class: Phylloquinol Biosynthesis; Vitamin Biosynthesis
Part of: superpathway of phylloquinol biosynthesis
Linked pathways: 1,4-dihydroxy-2-naphthoate -> 1,4-dihydroxy-2-naphthoate biosynthesis II (plants); chorismate -> chorismate biosynthesis I
Evidence in the reference record: computational

Summary (from the reference record of this pathway):
General background: Phylloquinone (vitamin K1, 2-methyl-3-phytyl-1,4-naphthoquinone) acts as the electron transfer cofactor A1 of photosystem I (PS I) in higher plants and cyanobacteria. In microbial organisms a very similar compound menaquinone (menaquinol-8 biosynthesis) plays an essential role in several anaerobic electron transport systems [PMID 8626063]. The chemical structure of menaquinone (vitamin K2) exhibits a partly unsaturated predominantly C-40 side chain whereas phylloquinone consists of a mostly saturated, C-20 phytyl side chain [PMID 15686525]. The biosynthesis of phylloquinone was studied in detail in the cyanobacteria Synechocystis sp. PCC 6803 and the genes encoding enzymes of this pathway were identified by comparison with genes encoding enzymes of the menaquinone biosynthetic pathway in Escherichia coli [PMID 8626063]. With the isolation and functional confirmation of the homolog genes in Synechocystis encoding for phytyl transferase, 1,4-dihydroxy-2-naphthoate synthase [PMID 10722690], 2-phytyl-1,4-naphthoquinone methyltransferase [PMID 11772039], SHCHC synthase and o-succinylbenzoic acid-CoA synthase most of the enzymatic steps of the phylloquinone bisoynthesis have been determined and proven to be highly identical with those in the menaquinone biosynthesis. The biosynthesis of certain components of the multienzyme complex PS I of cyanobacteria and plants such as phylloquinone have been found to follow analogous routes including corresponding enzymatic activities which reflects the function and phylogenetic origin of PS I in photosynthetic species. About the pathway: The enzymatic steps involved in the biosynthesis of phylloquinone in cyanobacteria and plants are almost identical to the biosynthetic route leading to the microbial complement menaquinone. However, it has been demonstrated in cell suspensions of Galium mollugo that the formation of the key intermediate 1,4-dihydroxy-2-naphtoate (DHNA) preferably occurs via 4-(2'-carboxyphenyl)-4-oxobutyryl CoA. The o-succinylbenzoate CoA ligase catalyzes the attachment of the CoA to the C1 of the side chain of o-succinylbenzoate (OSB), creating the "aliphatic" variant of o-succinylbenzoate-CoA instead of forming the "aromatic" isomer where the CoA ester is attached to the aromatic carboxyl group. The following reaction, the prenylation of DHNA is the discernible step between phylloquinone and menaquinone biosynthesis. The DHNA phytyltransferase catalyzes the attachment of a C-20 phytyl side chain leading to demethylphylloquinone [PMID 15686525], whereas the microbial DHNA octaprenyltransferase attaches a C-40 side chain forming demethylmenaquinone-8. It has been found that phylloquinone is not absolutely required for efficient electron transfer in PS I [PMID 10722690]. In Synechocystis sp. PCC 6803 benzoquinones such as plastoquinone-9, usually acting as secondary electron acceptor in PS II [PMID 11470786] [PMID 15681848] can efficiently replace phylloquinone in the A1-site of PS I as a one-electron cofactor. However, as shown in an Arabidopsis mutant the deficiency of phylloquinone causes distortions in the thylakoid structure of chloroplasts, may abolish PS I and affects the functionality of PS II [PMID 15686525].

Reactions in order:
1. 1,4-dihydroxy-2-naphthoate + an oxidized electron carrier => 2-carboxy-1,4-naphthoquinone + a reduced two electron carrier (RXN-17066)
   no enzyme is linked to this step in the database
2. 2-carboxy-1,4-naphthoquinone + phytyl diphosphate + H+ => demethylphylloquinone + diphosphate + CO2 (EC 2.5.1.130; RXN-7568)
   enzyme: 1,4-dihydroxy-2-naphthoate phytyltransferase, encoded by RMU_SC0024801.1_G000001, RMU_SC0003507.1_G000020
3. demethylphylloquinone + NADPH + H+ => demethylphylloquinol + NADP+ (EC 1.6.5.12; RXN-17007)
   enzyme: demethylphylloquinone dehydrogenase, encoded by RMU_CO8101734.1_G000001, RMU_SSC0000228.1_G000001
4. S-adenosyl-L-methionine + demethylphylloquinol => phylloquinol + S-adenosyl-L-homocysteine + H+ (EC 2.1.1.329; RXN-7569)
   enzyme: demethylphylloquinol methyltransferase, encoded by RMU_SC0000312.1_G000010, RMU_SC0000879.1_G000037

Genes (6): RMU_SC0024801.1_G000001, RMU_SC0003507.1_G000020, RMU_CO8101734.1_G000001, RMU_SSC0000228.1_G000001, RMU_SC0000312.1_G000010, RMU_SC0000879.1_G000037
